AGORA2 Klebsiella pneumoniae ERR2221297: Nucleotide interconversion
Organism: Klebsiella pneumoniae ERR2221297
68 reactions and 44 genes.
Reactions are grouped by the subsystem they have in other AGORA2 strains.

1. 2,3-Cyclic UMP 3-nucleotidohydrolase (23PDE2), EC 3.1.4.16
   2,3-cyclic UMP(1-) + H2O => 3-UMP(2-) + H+  (cytoplasm)
   Genes: ERR2221297.contigs.RAST.CDS.1128

2. 2,3-Cyclic CMP 3-nucleotidohydrolase (23PDE4), EC 3.1.4.16
   2,3-Cyclic CMP + H2O => 3-cmp + H+  (cytoplasm)
   Genes: ERR2221297.contigs.RAST.CDS.1128

3. 2,3-Cyclic AMP 3-nucleotidohydrolase (23PDE7), EC 3.1.4.16
   2,3-Cyclic AMP + H2O => 3-AMP(2-) + H+  (cytoplasm)
   Genes: ERR2221297.contigs.RAST.CDS.1128

4. 2,3-Cyclic GMP 3-nucleotidohydrolase (23PDE9), EC 3.1.4.16
   2,3-Cyclic GMP + H2O => 3-GMP + H+  (cytoplasm)
   Genes: ERR2221297.contigs.RAST.CDS.1128

5. Adenylate Kinase (ADK1), EC 2.7.4.3
   AMP + ATP <=> 2 ADP  (cytoplasm)
   Genes: ERR2221297.contigs.RAST.CDS.4614

6. adenylate kinase (Inorganic triphosphate) (ADK2), EC 2.7.4.3
   AMP + triphosphate(5-) <=> ADP + Diphosphate  (cytoplasm)
   Genes: ERR2221297.contigs.RAST.CDS.4614

7. Adenylate Cyclase (ADNCYC), EC 4.6.1.1
   ATP => 3,5-cyclic AMP(1-) + Diphosphate  (cytoplasm)
   Genes: ERR2221297.contigs.RAST.CDS.2281 or ERR2221297.contigs.RAST.CDS.661 or ERR2221297.contigs.RAST.CDS.661 or ERR2221297.contigs.RAST.CDS.2281

8. ADPribose Diphosphatase (ADPRDP), EC 3.6.1.13
   ADPribose + H2O => AMP + 2 H+ + alpha-D-Ribose 5-phosphate  (cytoplasm)
   Genes: ERR2221297.contigs.RAST.CDS.2270

9. AMP nucleosidase (AMPN), EC 3.2.2.4
   AMP + H2O => Adenine + alpha-D-Ribose 5-phosphate  (cytoplasm)
   Genes: ERR2221297.contigs.RAST.CDS.4848

10. adenine deaminase (ADD), EC 3.5.4.2
   Adenine + H2O + H+ => Hypoxanthine + Ammonium  (cytoplasm)
   Genes: ERR2221297.contigs.RAST.CDS.2958

11. Purine-Nucleoside Phosphorylase (Adenosine) (PUNP1), EC 2.4.2.1
   Adenosine + phosphate <=> Adenine + alpha-D-Ribose 1-phosphate  (cytoplasm)
   Genes: ERR2221297.contigs.RAST.CDS.768

12. Purine-Nucleoside Phosphorylase (Xanthosine) (PUNP7), EC 2.4.2.-, 2.4.2.1
   phosphate + xanthosine <=> alpha-D-Ribose 1-phosphate + Xanthine  (cytoplasm)
   Genes: ERR2221297.contigs.RAST.CDS.768

13. Ap4A hydrolase (AP4AH), EC 3.6.1.41
   P(1),P(4)-bis(5-adenosyl) tetraphosphate(4-) + H2O => 2 ADP + 2 H+  (cytoplasm)
   Genes: ERR2221297.contigs.RAST.CDS.1249

14. 3, 5-Bisphosphate Nucleotidase (BPNT), EC 3.1.3.7, 3.1.3.97
   H2O + adenosine 3,5-bismonophosphate(4-) => AMP + phosphate  (cytoplasm)
   Genes: ERR2221297.contigs.RAST.CDS.1129

15. ATPcytidine 5-Phosphotransferase (CYTDK1), EC 2.7.1.213, 2.7.1.48
   ATP + Cytidine => ADP + CMP + H+  (cytoplasm)
   Genes: ERR2221297.contigs.RAST.CDS.2990

16. cytidine kinase (GTP) (CYTDK2), EC 2.7.1.213, 2.7.1.48
   Cytidine + GTP => CMP + GDP + H+  (cytoplasm)
   Genes: ERR2221297.contigs.RAST.CDS.2990

17. Cytidylate Kinase (CMP) (CYTK1), EC 2.7.4.14, 2.7.4.25
   ATP + CMP <=> ADP + CDP  (cytoplasm)
   Genes: ERR2221297.contigs.RAST.CDS.2752

18. Nucleoside-Diphosphate Kinase (ATP:CDP) (NDPK3), EC 2.7.4.6
   ATP + CDP <=> ADP + CTP  (cytoplasm)
   Genes: ERR2221297.contigs.RAST.CDS.4084

19. dCTP deaminase (DCTPD2), EC 3.5.4.13
   CTP + H2O + H+ => Ammonium + UTP  (cytoplasm)
   Genes: ERR2221297.contigs.RAST.CDS.2991

20. CTP Synthase (NH3) (CTPS1), EC 6.3.4.2
   ATP + Ammonium + UTP => ADP + CTP + 2 H+ + phosphate  (cytoplasm)
   Genes: ERR2221297.contigs.RAST.CDS.1755 or ERR2221297.contigs.RAST.CDS.3316 or ERR2221297.contigs.RAST.CDS.1769

21. ribonucleoside-triphosphate reductase (CTP) (RNTR3), EC 1.17.4.2
   CTP + Reduced thioredoxin => dCTP + H2O + Oxidized thioredoxin  (cytoplasm)
   Genes: ERR2221297.contigs.RAST.CDS.603

22. dCTP deaminase (DCTPD), EC 3.5.4.13
   dCTP + H2O + H+ => dUTP + Ammonium  (cytoplasm)
   Genes: ERR2221297.contigs.RAST.CDS.2991

23. Nucleoside-Diphosphate Kinase (ATP:dUDP) (NDPK6), EC 2.7.4.6
   ATP + dUDP <=> ADP + dUTP  (cytoplasm)
   Genes: ERR2221297.contigs.RAST.CDS.4084

24. Nucleoside-Diphosphate Kinase (ATP:dCDP) (NDPK7), EC 2.7.4.6
   ATP + dCDP <=> ADP + dCTP  (cytoplasm)
   Genes: ERR2221297.contigs.RAST.CDS.4084

25. UTPcytidine 5-phosphotransferase (CYTDK4), EC 2.7.1.48
   Cytidine + UTP => CMP + H+ + UDP  (cytoplasm)
   Genes: ERR2221297.contigs.RAST.CDS.2990

26. Nucleoside-Diphosphate Kinase (ATP:UDP) (NDPK2), EC 2.7.4.6
   ATP + UDP <=> ADP + UTP  (cytoplasm)
   Genes: ERR2221297.contigs.RAST.CDS.4084

27. ribonucleoside-triphosphate reductase (UTP) (RNTR4), EC 1.17.4.2
   Reduced thioredoxin + UTP => dUTP + H2O + Oxidized thioredoxin  (cytoplasm)
   Genes: ERR2221297.contigs.RAST.CDS.603

28. Ribonucleoside-Diphosphate Reductase (CDP) (RNDR3), EC 1.17.4.1
   CDP + Reduced thioredoxin => dCDP + H2O + Oxidized thioredoxin  (cytoplasm)
   Genes: ERR2221297.contigs.RAST.CDS.3863 or (ERR2221297.contigs.RAST.CDS.3199 and ERR2221297.contigs.RAST.CDS.3200 and ERR2221297.contigs.RAST.CDS.3198) or ERR2221297.contigs.RAST.CDS.3862

29. Cytidylate Kinase (dCMP) (CYTK2), EC 2.7.4.13, 2.7.4.14, 2.7.4.25
   ATP + dCMP <=> ADP + dCDP  (cytoplasm)
   Genes: ERR2221297.contigs.RAST.CDS.2752

30. Deoxyguanylate Kinase (dGMP:ATP) (DGK1), EC 2.7.4.12, 2.7.4.13, 2.7.4.8
   ATP + dGMP <=> ADP + dGDP  (cytoplasm)
   Genes: ERR2221297.contigs.RAST.CDS.4209 or ERR2221297.contigs.RAST.CDS.1014

31. Nucleoside-Diphosphate Kinase (ATP:dGDP) (NDPK5), EC 2.7.4.6
   ATP + dGDP <=> ADP + dGTP  (cytoplasm)
   Genes: ERR2221297.contigs.RAST.CDS.4084

32. Deoxyuridine Kinase (ATP:Deoxyuridine) (DURIK1), EC 2.7.1.145, 2.7.1.21
   ATP + Deoxyuridine => ADP + dUMP + H+  (cytoplasm)
   Genes: ERR2221297.contigs.RAST.CDS.5140

33. Thymidylate Synthase (TMDS), EC 2.1.1.45
   dUMP + 5,10-Methylenetetrahydrofolate => 7,8-Dihydrofolate + dTMP  (cytoplasm)
   Genes: ERR2221297.contigs.RAST.CDS.3433

34. DTMP Kinase (DTMPK), EC 2.7.4.12, 2.7.4.13, 2.7.4.9
   ATP + dTMP => ADP + dTDP  (cytoplasm)
   Genes: ERR2221297.contigs.RAST.CDS.2058

35. Nucleoside-Diphosphate Kinase (ATP:dTDP) (NDPK4), EC 2.7.4.6
   ATP + dTDP <=> ADP + dTTP  (cytoplasm)
   Genes: ERR2221297.contigs.RAST.CDS.4084

36. Deoxyuridine Phosphorylase (DURIPP), EC 2.4.2.1, 2.4.2.2, 2.4.2.3, 2.4.2.4
   Deoxyuridine + phosphate <=> 2-Deoxy-D-ribose 1-phosphate + uracil  (cytoplasm)
   Genes: ERR2221297.contigs.RAST.CDS.768

37. guanosine-5-triphosphate,3-diphosphate diphosphatase (GTPDPDP), EC 3.6.1.40
   Guanosine 3-diphosphate 5-triphosphate + H2O => H+ + phosphate + Guanosine 3,5-bis(diphosphate)  (cytoplasm)
   Genes: ERR2221297.contigs.RAST.CDS.683

38. guanosine-3,5-bis(diphosphate) 3-diphosphatase (PPGPPDP), EC 3.1.7.2
   H2O + Guanosine 3,5-bis(diphosphate) => GDP + Diphosphate  (cytoplasm)
   Genes: ERR2221297.contigs.RAST.CDS.4207 or ERR2221297.contigs.RAST.CDS.3318

39. Inosine hydrolase (INSH), EC 3.2.2.8
   H2O + Inosine => Hypoxanthine + D-ribose  (cytoplasm)
   Genes: ERR2221297.contigs.RAST.CDS.5473 or ERR2221297.contigs.RAST.CDS.727

40. Nucleoside-Diphosphate Kinase (ATP:GDP) (NDPK1), EC 2.7.4.6
   ATP + GDP <=> ADP + GTP  (cytoplasm)
   Genes: ERR2221297.contigs.RAST.CDS.4084

41. 5-Nucleotidase (dAMP) (NTD6), EC 3.1.3.5, 3.1.3.89
   dAMP(2-) + H2O => 2-deoxyadenosine + phosphate  (cytoplasm)
   Genes: ERR2221297.contigs.RAST.CDS.4609 or ERR2221297.contigs.RAST.CDS.2118

42. Deoxyadenosine Deaminase (DADA), EC 3.5.4.4
   2-deoxyadenosine + H2O + H+ => Deoxyinosine + Ammonium  (cytoplasm)
   Genes: ERR2221297.contigs.RAST.CDS.5420

43. 5-Nucleotidase (AMP) (NTD7), EC 3.1.3.5
   AMP + H2O => Adenosine + phosphate  (cytoplasm)
   Genes: ERR2221297.contigs.RAST.CDS.4609 or ERR2221297.contigs.RAST.CDS.2118

44. 5-Nucleotidase (dGMP) (NTD8), EC 3.1.3.5, 3.1.3.89
   dGMP + H2O => Deoxyguanosine + phosphate  (cytoplasm)
   Genes: ERR2221297.contigs.RAST.CDS.2118 or ERR2221297.contigs.RAST.CDS.4609

45. Ribonucleoside-Diphosphate Reductase (ADP) (RNDR1), EC 1.17.4.1
   ADP + Reduced thioredoxin => dADP + H2O + Oxidized thioredoxin  (cytoplasm)
   Genes: ERR2221297.contigs.RAST.CDS.3863 or (ERR2221297.contigs.RAST.CDS.3199 and ERR2221297.contigs.RAST.CDS.3200 and ERR2221297.contigs.RAST.CDS.3198) or ERR2221297.contigs.RAST.CDS.3862

46. guanylate kinase (GMPdATP) (GK2), EC 2.7.4.8
   dATP + GMP <=> dADP + GDP  (cytoplasm)
   Genes: ERR2221297.contigs.RAST.CDS.4209 or ERR2221297.contigs.RAST.CDS.1014

47. Nucleoside-Diphosphate Kinase (ATP:dADP) (NDPK8), EC 2.7.4.6
   ATP + dADP <=> ADP + dATP  (cytoplasm)
   Genes: ERR2221297.contigs.RAST.CDS.4084

48. ATP:AMP Phosphotransferase Ec:2.7.4.11 (r0345)
   ATP + dAMP(2-) <=> ADP + dADP  (cytoplasm)
   Genes: ERR2221297.contigs.RAST.CDS.4614

49. Ribonucleoside-Diphosphate Reductase (GDP) (RNDR2), EC 1.17.4.1
   GDP + Reduced thioredoxin => dGDP + H2O + Oxidized thioredoxin  (cytoplasm)
   Genes: ERR2221297.contigs.RAST.CDS.3863 or (ERR2221297.contigs.RAST.CDS.3199 and ERR2221297.contigs.RAST.CDS.3200 and ERR2221297.contigs.RAST.CDS.3198) or ERR2221297.contigs.RAST.CDS.3862

50. Ribonucleoside-Diphosphate Reductase (UDP) (RNDR4), EC 1.17.4.1
   Reduced thioredoxin + UDP => dUDP + H2O + Oxidized thioredoxin  (cytoplasm)
   Genes: ERR2221297.contigs.RAST.CDS.3863 or (ERR2221297.contigs.RAST.CDS.3198 and ERR2221297.contigs.RAST.CDS.3200 and ERR2221297.contigs.RAST.CDS.3199) or ERR2221297.contigs.RAST.CDS.3862

51. ribonucleoside-triphosphate reductase (ATP) (RNTR1), EC 1.17.4.2
   ATP + Reduced thioredoxin => dATP + H2O + Oxidized thioredoxin  (cytoplasm)
   Genes: ERR2221297.contigs.RAST.CDS.603

52. ribonucleoside-triphosphate reductase (GTP) (RNTR2), EC 1.17.4.2
   GTP + Reduced thioredoxin => dGTP + H2O + Oxidized thioredoxin  (cytoplasm)
   Genes: ERR2221297.contigs.RAST.CDS.603

53. Sulfate Adenylyltransferase (SADT), EC 2.7.7.4
   ATP + H+ + sulfate => 5-adenylyl sulfate(2-) + Diphosphate  (cytoplasm)
   Genes: ERR2221297.contigs.RAST.CDS.3303 or ERR2221297.contigs.RAST.CDS.3302

54. Adenylyl-Sulfate Kinase (ADSK), EC 2.7.1.25
   5-adenylyl sulfate(2-) + ATP => ADP + H+ + Phosphoadenosine phosphosulfate  (cytoplasm)
   Genes: ERR2221297.contigs.RAST.CDS.3301

55. Thymidine Kinase (ATP:Thymidine) (TMDK1), EC 2.7.1.145, 2.7.1.21
   ATP + Thymidine => ADP + dTMP + H+  (cytoplasm)
   Genes: ERR2221297.contigs.RAST.CDS.5140

56. UMP Kinase (UMPK), EC 2.7.4.14, 2.7.4.22, 2.7.4.4
   ATP + UMP <=> ADP + UDP  (cytoplasm)

57. Adenylosuccinate Synthase (ADSS), EC 6.3.4.4
   L-aspartate + GTP + IMP => N6-(1,2-Dicarboxyethyl)-AMP + GDP + 2 H+ + phosphate  (cytoplasm)
   Genes: ERR2221297.contigs.RAST.CDS.1098

58. ITPcytidine 5-phosphotransferase (CYTDK3), EC 2.7.4.14
   Cytidine + ITP(3-) => CMP + H+ + IDP(3-)  (cytoplasm)
   Genes: ERR2221297.contigs.RAST.CDS.2752

59. Nucleoside-Diphosphate Kinase (ATP:IDP) (NDPK9), EC 2.7.4.6
   ATP + IDP(3-) <=> ADP + ITP(3-)  (cytoplasm)
   Genes: ERR2221297.contigs.RAST.CDS.4084

60. Guanylate Kinase (GMP:ATP) (GK1), EC 2.7.4.8
   ATP + GMP <=> ADP + GDP  (cytoplasm)
   Genes: ERR2221297.contigs.RAST.CDS.1014 or ERR2221297.contigs.RAST.CDS.4209

61. GMP Reductase (GMPR), EC 1.7.1.7
   GMP + 2 H+ + NADPH => IMP + NADP+ + Ammonium  (cytoplasm)
   Genes: ERR2221297.contigs.RAST.CDS.1316

62. IMP Dehydrogenase (IMPD), EC 1.1.1.205
   H2O + IMP + NAD+ => H+ + NADH + Xanthosine 5-phosphate  (cytoplasm)
   Genes: ERR2221297.contigs.RAST.CDS.4072

63. GMP Synthase (GMPS2), EC 6.3.5.2
   ATP + L-glutamine + H2O + Xanthosine 5-phosphate => AMP + L-glutamate + GMP + 2 H+ + Diphosphate  (cytoplasm)
   Genes: ERR2221297.contigs.RAST.CDS.3717

64. 5-Nucleotidase (GMP) (NTD9), EC 3.1.3.5
   GMP + H2O => Guanosine + phosphate  (cytoplasm)
   Genes: ERR2221297.contigs.RAST.CDS.2118 or ERR2221297.contigs.RAST.CDS.4609

65. Guanosine ribohydrolase (GNNUC), EC 3.2.2.1
   Guanosine + H2O => Guanine + D-ribose  (cytoplasm)
   Genes: ERR2221297.contigs.RAST.CDS.5473 or ERR2221297.contigs.RAST.CDS.727

66. guanosine kinase (GSNK), EC 2.7.1.73
   ATP + Guanosine => ADP + GMP + H+  (cytoplasm)
   Genes: ERR2221297.contigs.RAST.CDS.4612

67. 5-Nucleotidase (XMP) (NTD10), EC 3.1.3.5
   H2O + Xanthosine 5-phosphate => phosphate + xanthosine  (cytoplasm)
   Genes: ERR2221297.contigs.RAST.CDS.4609 or ERR2221297.contigs.RAST.CDS.2118

68. Xanthosine hydrolase (XTSNH), EC 3.2.2.8
   H2O + xanthosine => D-ribose + Xanthine  (cytoplasm)
   Genes: ERR2221297.contigs.RAST.CDS.5473 or ERR2221297.contigs.RAST.CDS.727